Carbon fixation in photosynthetic organisms in Lelliottia amnigena
Subsystem of Lelliottia_amnigena_S3_bc3__testmultiplegenomes_RAST_fbamodel_SEED_model (TheMEMOLab/SalmonMicrobialGenomeAtlas_SMGA), a genome-scale metabolic model of Lelliottia amnigena. It holds 3 reactions and 8 genes.
The model file names no subsystems; reactions are grouped by the subsystem or pathway that their identifiers have in BiGG, VMH, KEGG or MetaCyc, so a group may be only a fragment of its pathway.

- Sedoheptulose 1,7-bisphosphate ⇌ Glycerone-phosphate + D-Erythrose4-phosphate in the cytosol_0. Sedoheptulose 1,7-bisphosphate D-glyceraldehyde-3-phosphate-lyase (EC 4.1.2.-, 4.1.2.13), encoded by Lelliottia_amnigena_S3_bc3__testmultiplegenomes.RAST.CDS.1624 or Lelliottia_amnigena_S3_bc3__testmultiplegenomes.RAST.CDS.887.
- D-fructose-6-phosphate + Glyceraldehyde3-phosphate ⇌ D-Xylulose5-phosphate + D-Erythrose4-phosphate in the cytosol_0. D Fructose 6 phosphate D glyceraldehyde 3 phosphate glycolaldehyde transferase (EC 2.2.1.1), encoded by (Lelliottia_amnigena_S3_bc3__testmultiplegenomes.RAST.CDS.1149 or Lelliottia_amnigena_S3_bc3__testmultiplegenomes.RAST.CDS.1150 or Lelliottia_amnigena_S3_bc3__testmultiplegenomes.RAST.CDS.1627) or Lelliottia_amnigena_S3_bc3__testmultiplegenomes.RAST.CDS.1041 or Lelliottia_amnigena_S3_bc3__testmultiplegenomes.RAST.CDS.1042.
- ATP + D-Ribulose5-phosphate → ADP + H+ + D-Ribulose 1,5-bisphosphate in the cytosol_0. ATP:D-ribulose-5-phosphate 1-phosphotransferase (EC 2.7.1.19), encoded by Lelliottia_amnigena_S3_bc3__testmultiplegenomes.RAST.CDS.2101.